Organism: Gilvimarinus DA14, genome GCF_024204685.1 (Gammaproteobacteria); 7 of 24 orthologous groups of one pathway present.

- CysG, Uroporphyrinogen-III C-methyltransferase (COG0007; EC 2.1.1.107): NHM04_RS00615 (WP_254265123.1, 461 aa), NHM04_RS10090 (WP_254263670.1, 278 aa)
- BtuR, ATP:corrinoid adenosyltransferase (COG2109; EC 2.5.1.17): NHM04_RS16720 (WP_254264891.1, 203 aa)
- CobQ, Cobyric acid synthase (COG1492; EC 6.3.5.10): NHM04_RS16725 (WP_254266659.1, 484 aa)
- CbiB, Cobalamin biosynthesis protein CobD/CbiB (COG1270; EC 6.3.1.10): NHM04_RS16760 (WP_254264898.1, 306 aa)
- CobU, Adenosyl cobinamide kinase/adenosyl cobinamide phosphate guanylyltransferase (COG2087; EC 2.7.7.62;EC 2.7.1.156): NHM04_RS16740 (WP_254264894.1, 180 aa)
- CobS, Cobalamin synthase CobS (adenosylcobinamide-GDP ribazoletransferase) (COG0368; EC 2.7.8.26): NHM04_RS16755 (WP_254264897.1, 257 aa)
- CobT, NaMN:DMB phosphoribosyltransferase (COG2038; EC 2.4.2.21): NHM04_RS16745 (WP_254264895.1, 347 aa)
Not found in this genome: CobF (COG2243), CobJ (COG1010), CobM (COG2875), CobK (COG2099), CobL (COG2241), CobL (COG2242), CobH (COG2082), CobB (COG1797), CobN (COG1429), CobT2 (COG4547), PduO (COG2096), CobY (COG2266), CbiK (COG4822), SirB (COG2138), CbiG (COG2073), CbiD (COG1903), CbiZ (COG1865)

Pathway or system: Cobalamine/B12 biosynthesis.
